Organism: Quercus lobata
Source: MapMan bin assignment (PLAZA 5.0)

Genes assigned to this bin (1):
- QL09p035258

MapMan bin: Cell cycle organisation > mitosis and meiosis > sister chromatid separation > spindle assembly checkpoint machinery > checkpoint protein (RAD17)
Identifier: 13.3.4.5.8
Parent bin: Cell cycle organisation > mitosis and meiosis > sister chromatid separation > spindle assembly checkpoint machinery
